# PRDM6
Organism: Homo sapiens

Predicted complexes listed under this subunit:
1. CBFA2T2, PRDM6 [hu.MAP, hu.MAP2]